A KEGG organism pathway
Organism: Sordaria macrospora (Eukaryotes > Fungi > Ascomycetes > Sordariomycetes)
The steps and any description are KEGG's general ones. This genome's genes are matched to them by orthology.

## Reaction sequence 1
(1) Glycine => 5-Aminolevulinate. Succinyl-CoA + Glycine <=> 5-Aminolevulinate + CoA + CO2 (R00830, EC 2.3.1.37). Catalysed by 5-aminolevulinate synthase: SMAC_05362.
(2) 5-Aminolevulinate => Porphobilinogen. 2 5-Aminolevulinate <=> Porphobilinogen + 2 H2O (R00036, EC 4.2.1.24). Catalysed by porphobilinogen synthase: SMAC_02703.
(3) Porphobilinogen => Hydroxymethylbilane. 4 Porphobilinogen + H2O <=> Hydroxymethylbilane + 4 Ammonia (R00084, EC 2.5.1.61). Catalysed by hydroxymethylbilane synthase: SMAC_07975.
(4) Hydroxymethylbilane => Uroporphyrinogen III. Hydroxymethylbilane <=> Uroporphyrinogen III + H2O (R03165, EC 4.2.1.75). Catalysed by uroporphyrinogen-III synthase: SMAC_03490.
(5) Uroporphyrinogen III => Coproporphyrinogen III. Uroporphyrinogen III <=> Coproporphyrinogen III + 4 CO2 (R03197, EC 4.1.1.37). Catalysed by uroporphyrinogen decarboxylase: SMAC_04821.
(6) Coproporphyrinogen III => Protoporphyrinogen IX. Coproporphyrinogen III + Oxygen <=> Protoporphyrinogen IX + 2 CO2 + 2 H2O (R03220, EC 1.3.3.3). Catalysed by coproporphyrinogen III oxidase: SMAC_02306.
(7) Protoporphyrinogen IX => Protoporphyrin. Protoporphyrinogen IX + 3 Oxygen <=> Protoporphyrin + 3 Hydrogen peroxide (R03222, EC 1.3.3.4). Catalysed by protoporphyrinogen/coproporphyrinogen III oxidase: SMAC_04608.
(8) Protoporphyrin => Heme. Protoporphyrin + Fe2+ <=> Heme + 2 H+ (R00310, EC 4.98.1.1). Catalysed by protoporphyrin/coproporphyrin ferrochelatase: SMAC_00926.

## Reaction sequence 2 (genes listed for only part of it)
(1) L-Glutamate => L-Glutamyl-tRNA(Glu). tRNA(Glu) + L-Glutamate + ATP <=> L-Glutamyl-tRNA(Glu) + Diphosphate + AMP (R05578, EC 6.1.1.17). Catalysed by glutamyl-tRNA synthetase: SMAC_05130, SMAC_01900.
(2) L-Glutamyl-tRNA(Glu) => (S)-4-Amino-5-oxopentanoate. Reaction R04109. No gene is listed for this step.
(3) (S)-4-Amino-5-oxopentanoate => 5-Aminolevulinate. 5-Aminolevulinate <=> (S)-4-Amino-5-oxopentanoate (R02272, EC 5.4.3.8). Catalysed by glutamate-1-semialdehyde 2,1-aminomutase: SMAC_08629.
(4) 5-Aminolevulinate => Porphobilinogen. Reaction R00036 (SMAC_02703), as in step 2 of reaction sequence 1.
(5) Porphobilinogen => Hydroxymethylbilane. Reaction R00084 (SMAC_07975), as in step 3 of reaction sequence 1.
(6) Hydroxymethylbilane => Uroporphyrinogen III. Reaction R03165 (SMAC_03490), as in step 4 of reaction sequence 1.
(7) Uroporphyrinogen III => Coproporphyrinogen III. Reaction R03197 (SMAC_04821), as in step 5 of reaction sequence 1.
(8) Coproporphyrinogen III => Protoporphyrinogen IX. Reaction R03220 (SMAC_02306), as in step 6 of reaction sequence 1.
(9) Protoporphyrinogen IX => Protoporphyrin. Reaction R03222 (SMAC_04608), as in step 7 of reaction sequence 1.
(10) Protoporphyrin => Heme. Reaction R00310 (SMAC_00926), as in step 8 of reaction sequence 1.

## Reaction sequence 3 (genes listed for only part of it)
(1) L-Glutamyl-tRNA(Glu) => (S)-4-Amino-5-oxopentanoate. Reaction R04109. No gene is listed for this step.
(2) (S)-4-Amino-5-oxopentanoate => 5-Aminolevulinate. Reaction R02272 (SMAC_08629), as in step 3 of reaction sequence 2.
(3) 5-Aminolevulinate => Porphobilinogen. Reaction R00036 (SMAC_02703), as in step 2 of reaction sequence 1.
(4) Porphobilinogen => Hydroxymethylbilane. Reaction R00084 (SMAC_07975), as in step 3 of reaction sequence 1.
(5) Hydroxymethylbilane => Uroporphyrinogen III. Reaction R03165 (SMAC_03490), as in step 4 of reaction sequence 1.
(6) Uroporphyrinogen III => Precorrin 2. 2 S-Adenosyl-L-methionine + Uroporphyrinogen III <=> 2 S-Adenosyl-L-homocysteine + Precorrin 2 (R03194, EC 2.1.1.107). Catalysed by uroporphyrin-III C-methyltransferase: SMAC_01291.
(7) Precorrin 2 => Sirohydrochlorin. Precorrin 2 + NAD+ <=> Sirohydrochlorin + NADH + H+ (R03947, EC 1.3.1.76). Catalysed by precorrin-2 dehydrogenase / sirohydrochlorin ferrochelatase: SMAC_07291.
(8) Sirohydrochlorin => Siroheme. Siroheme + 2 H+ <=> Fe2+ + Sirohydrochlorin (R02864, EC 4.99.1.4). Catalysed by precorrin-2 dehydrogenase / sirohydrochlorin ferrochelatase: SMAC_07291.

## Reaction sequence 4 (genes listed for only part of it)
(1) L-Glutamyl-tRNA(Glu) => (S)-4-Amino-5-oxopentanoate. Reaction R04109. No gene is listed for this step.
(2) (S)-4-Amino-5-oxopentanoate => 5-Aminolevulinate. Reaction R02272 (SMAC_08629), as in step 3 of reaction sequence 2.
(3) 5-Aminolevulinate => Porphobilinogen. Reaction R00036 (SMAC_02703), as in step 2 of reaction sequence 1.
(4) Porphobilinogen => Hydroxymethylbilane. Reaction R00084 (SMAC_07975), as in step 3 of reaction sequence 1.
(5) Hydroxymethylbilane => Uroporphyrinogen III. Reaction R03165 (SMAC_03490), as in step 4 of reaction sequence 1.
(6) Uroporphyrinogen III => Coproporphyrinogen III. Reaction R03197 (SMAC_04821), as in step 5 of reaction sequence 1.
(7) Coproporphyrinogen III => Coproporphyrin III. Coproporphyrinogen III + 3 Oxygen <=> Coproporphyrin III + 3 Hydrogen peroxide (R04178, EC 1.3.3.15). Catalysed by protoporphyrinogen/coproporphyrinogen III oxidase: SMAC_04608.
(8) Coproporphyrin III => Fe-coproporphyrin III. Fe-coproporphyrin III + 2 H+ <=> Coproporphyrin III + Fe2+ (R11329, EC 4.99.1.9). Catalysed by protoporphyrin/coproporphyrin ferrochelatase: SMAC_00926.
(9) Fe-coproporphyrin III => Heme. Reaction R11522. No gene is listed for this step.

## Further reactions
  Uroporphyrinogen I => Coproporphyrinogen I. Uroporphyrinogen I <=> Coproporphyrinogen I + 4 CO2 (R04972, EC 4.1.1.37). Catalysed by uroporphyrinogen decarboxylase: SMAC_04821.
  Fe2+ => Fe3+. Oxygen + 4 Fe2+ + 4 H+ <=> 4 Fe3+ + 2 H2O (R00078, EC 1.16.3.1). Catalysed by frataxin: SMAC_08169.
  Bilirubin => Biliverdin. 2 Bilirubin + Oxygen <=> 2 Biliverdin + 2 H2O (R02394, EC 1.3.3.5). Catalysed by bilirubin oxidase: SMAC_07604.
  Heme => Cytochrome c. Cytochrome c <=> Apocytochrome c + Heme (R02480, EC 4.4.1.17). Catalysed by cytochrome c heme-lyase: SMAC_03609, SMAC_03315.
  Heme => Heme O. Heme + H2O + trans,trans-Farnesyl diphosphate <=> Heme O + Diphosphate (R07411, EC 2.5.1.141). Catalysed by heme o synthase: SMAC_06375.
  Heme O => Heme A. Heme O + H2O + 2 Acceptor <=> Heme A + 2 Reduced acceptor (R07412, EC 1.17.99.9). Catalysed by heme a synthase: SMAC_03454.

Name of this pathway: Porphyrin metabolism - Sordaria macrospora
KEGG pathway smp00860
Class: Metabolism > Metabolism of cofactors and vitamins

Porphyrins are a group of chemical compounds with the backbone ring structure consisting of four linked pyrrole units. Metal complexes of porphyrins, as well as those of corrinoids with the one-carbon shorter ring structure, play important biological roles. They include iron-containing heme, magnesium-containing chlorophyll, nickel-containing coenzyme F430 and cobalt-containing cobamide (such as vitamin B12 coenzyme) as shown in this map.

## Modules complete in this genome
  Heme biosynthesis, animals and fungi, glycine => heme (M00868)
